Organism: Citrus clementina
Source: MapMan bin assignment (PLAZA 5.0)

Genes assigned to this bin (1):
- LOC18044271 (polygalacturonase inhibitor)

MapMan bin: External stimuli response > pathogen > defense mechanisms > pathogen polygalacturonase inhibitor (PGIP)
Identifier: 26.9.3.4
Parent bin: External stimuli response > pathogen > defense mechanisms
